Organism: Tessaracoccus aquimaris. Proteins placed by automatic annotation (unreviewed entries).

Sub-pathway: 7,8-dihydroneopterin triphosphate from GTP
Step 1 of 1: GTP cyclohydrolase I (EC 3.5.4.16). Genes: folE (BW730_17930, A0A1Q2CSH6)
  GTP + H2O = 7,8-dihydroneopterin 3'-triphosphate + formate + H(+) [RHEA:17473]

Pathway: 7,8-dihydroneopterin triphosphate biosynthesis (cofactor biosynthesis) in Tessaracoccus aquimaris.
